Valine, leucine, and isoleucine metabolism in Labilibacter marinus Y11
Subsystem of EMBL GEMs Labilibacter marinus Y11, a genome-scale metabolic model of Labilibacter marinus Y11. It holds 16 reactions and 14 genes.
The model file names no subsystems; reactions are grouped by the subsystem or pathway that their identifiers have in BiGG, VMH, KEGG or MetaCyc, so a group may be only a fragment of its pathway.

reaction | equation | compartment | EC | gene rule | PMID
Acetolactate synthase | H+ + 2 Pyruvate -> (S)-2-Acetolactate + CO2 | cytosol | 2.2.1.6 | WP_066630157.1 and WP_066630159.1 | -
Ketol-acid reductoisomerase (2,3-dihydroxy-3-methylbutanoate) | (R)-2,3-Dihydroxy-3-methylbutanoate + NADP+ <-> (S)-2-Acetolactate + H+ + NADPH | cytosol | 1.1.1.86 | WP_066630155.1 | -
Dihydroxy-acid dehydratase (2,3-dihydroxy-3-methylbutanoate) | (R)-2,3-Dihydroxy-3-methylbutanoate -> 3-Methyl-2-oxobutanoate + H2O | cytosol | 4.2.1.9 | WP_066630522.1 | -
2-isopropylmalate synthase | 3-Methyl-2-oxobutanoate + Acetyl-CoA + H2O -> 3-Carboxy-3-hydroxy-4-methylpentanoate + CoA + H+ | cytosol | 2.3.3.13 | WP_066630160.1 or WP_066630164.1 | -
2-isopropylmalate hydratase | 2-Isopropylmaleate + H2O <-> 3-Carboxy-3-hydroxy-4-methylpentanoate | cytosol | 4.2.1.33 | WP_071797463.1 or (WP_066630525.1 and WP_071797463.1) | -
Valine transaminase | 2-Oxoglutarate + L-Valine <-> 3-Methyl-2-oxobutanoate + L-Glutamate | cytosol | 2.6.1.6 | WP_066627414.1 or WP_075591024.1 or WP_075591088.1 | -
Isoleucine transaminase | 2-Oxoglutarate + L-Isoleucine <-> (S)-3-Methyl-2-oxopentanoate + L-Glutamate | cytosol | 2.6.1.42 | WP_066627414.1 or WP_075591024.1 or WP_075591088.1 | -
Leucine transaminase | 2-Oxoglutarate + L-Leucine <-> 4-Methyl-2-oxopentanoate + L-Glutamate | cytosol | 2.6.1.67 | WP_066627414.1 or WP_075591024.1 | -
Leucine transaminase (irreversible) | 4-Methyl-2-oxopentanoate + L-Glutamate -> 2-Oxoglutarate + L-Leucine | cytosol | 2.6.1.67 | WP_075591088.1 | -
3-isopropylmalate dehydrogenase | 3-Carboxy-2-hydroxy-4-methylpentanoate + NAD+ -> 3-Carboxy-4-methyl-2-oxopentanoate + H+ + NADH | cytosol | 1.1.1.85 | WP_066630166.1 | -
2-Oxo-4-methyl-3-carboxypentanoate decarboxylation | 3-Carboxy-4-methyl-2-oxopentanoate + H+ -> 4-Methyl-2-oxopentanoate + CO2 | cytosol | 1.1.1.85 | none (spontaneous) | -
3-isopropylmalate dehydratase | 3-Carboxy-2-hydroxy-4-methylpentanoate <-> 2-Isopropylmaleate + H2O | cytosol | 4.2.1.33 | WP_071797463.1 or (WP_066630525.1 and WP_071797463.1) | -
L-threonine deaminase | L-Threonine -> 2-Oxobutanoate + Ammonium | cytosol | 4.3.1.19 | WP_066630064.1 or WP_075591281.1 | -
2-aceto-2-hydroxybutanoate synthase | 2-Oxobutanoate + H+ + Pyruvate -> (S)-2-Aceto-2-hydroxybutanoate + CO2 | cytosol | 2.2.1.6 | WP_066630157.1 and WP_066630159.1 | -
Ketol-acid reductoisomerase (2-Acetolactate) | (S)-2-Aceto-2-hydroxybutanoate + H+ + NADPH <-> (R)-2,3-Dihydroxy-3-methylpentanoate + NADP+ | cytosol | 1.1.1.86 | WP_066630155.1 | -
Dihydroxy-acid dehydratase (2,3-dihydroxy-3-methylpentanoate) | (R)-2,3-Dihydroxy-3-methylpentanoate -> (S)-3-Methyl-2-oxopentanoate + H2O | cytosol | 4.2.1.9 | WP_066630522.1 | -